Organism: Candida dubliniensis CD36. Proteins placed by automatic annotation (unreviewed entries).

Sub-pathway: malonyl-CoA from acetyl-CoA
Step 1 of 1: biotin carboxylase (EC 6.3.4.14); acetyl-CoA carboxylase (EC 6.4.1.2). Genes: Cd36_25740 (B9WKR0)
  N(6)-biotinyl-L-lysyl-[protein] + hydrogencarbonate + ATP = N(6)-carboxybiotinyl-L-lysyl-[protein] + ADP + phosphate + H(+) [RHEA:13501]
  hydrogencarbonate + acetyl-CoA + ATP = malonyl-CoA + ADP + phosphate + H(+) [RHEA:11308]

Pathway: malonyl-CoA biosynthesis (lipid metabolism) in Candida dubliniensis CD36.
